Pathway: Glycolysis / Gluconeogenesis - Bartonella harrusi
KEGG pathway bhar00010
Organism: Bartonella harrusi (Prokaryotes > Bacteria > Alphaproteobacteria > Bartonella)
Projected from a reference pathway through KEGG orthologs, so not all of it need apply to this organism.
Only part of this genome's gene assignments is listed here.
Class: Metabolism > Carbohydrate metabolism

Glycolysis, core module involving three-carbon compounds (module M00002, complete in this genome)
(1) Glycerone phosphate <=> D-Glyceraldehyde 3-phosphate. D-Glyceraldehyde 3-phosphate <=> Glycerone phosphate (R01015, EC 5.3.1.1). Catalysed by triosephosphate isomerase (TIM): tpiA (NMK50_01845).
(2) D-Glyceraldehyde 3-phosphate <=> 3-Phospho-D-glyceroyl phosphate. D-Glyceraldehyde 3-phosphate + Orthophosphate + NAD+ <=> 3-Phospho-D-glyceroyl phosphate + NADH + H+ (R01061, EC 1.2.1.12). Catalysed by glyceraldehyde 3-phosphate dehydrogenase (phosphorylating): gap (NMK50_08915).
(3) 3-Phospho-D-glyceroyl phosphate <=> 3-Phospho-D-glycerate. Reaction R01512.
(4) 3-Phospho-D-glycerate <=> 2-Phospho-D-glycerate. 2-Phospho-D-glycerate <=> 3-Phospho-D-glycerate (R01518, EC 5.4.2.11). Catalysed by 2,3-bisphosphoglycerate-dependent phosphoglycerate mutase: NMK50_06025.
(5) 2-Phospho-D-glycerate <=> Phosphoenolpyruvate. 2-Phospho-D-glycerate <=> Phosphoenolpyruvate + H2O (R00658, EC 4.2.1.11). Catalysed by enolase 1/2/3: eno (NMK50_01865).
(6) Phosphoenolpyruvate => Pyruvate. ATP + Pyruvate <=> ADP + Phosphoenolpyruvate (R00200, EC 2.7.1.40). Catalysed by pyruvate kinase: pyk (NMK50_08960).

Pyruvate oxidation, pyruvate => acetyl-CoA (module M00307, complete in this genome)
(1) Pyruvate + Thiamin diphosphate => 2-(alpha-Hydroxyethyl)thiamine diphosphate. Pyruvate + Thiamin diphosphate <=> 2-(alpha-Hydroxyethyl)thiamine diphosphate + CO2 (R00014, EC 1.2.4.1). Catalysed by pyruvate dehydrogenase E1 component subunit alpha: pdhA (NMK50_01885); pyruvate dehydrogenase E1 component subunit beta: NMK50_01890.
(2) 2-(alpha-Hydroxyethyl)thiamine diphosphate + Enzyme N6-(lipoyl)lysine <=> [Dihydrolipoyllysine-residue acetyltransferase] S-acetyldihydrolipoyllysine + Thiamin diphosphate (R03270, EC 1.2.4.1). Catalysed by pyruvate dehydrogenase E1 component subunit alpha: pdhA; pyruvate dehydrogenase E1 component subunit beta: NMK50_01890.
(3) [Dihydrolipoyllysine-residue acetyltransferase] S-acetyldihydrolipoyllysine <=> Acetyl-CoA + Enzyme N6-(dihydrolipoyl)lysine. Acetyl-CoA + Enzyme N6-(dihydrolipoyl)lysine <=> CoA + [Dihydrolipoyllysine-residue acetyltransferase] S-acetyldihydrolipoyllysine (R02569, EC 2.3.1.12). Catalysed by pyruvate dehydrogenase E2 component (dihydrolipoyllysine-residue acetyltransferase): NMK50_01895.
- Alternative to steps 1-3: Pyruvate => Acetyl-CoA. Pyruvate + CoA + NAD+ <=> Acetyl-CoA + CO2 + NADH + H+ (R00209, EC 1.2.1.104). Catalysed by pyruvate dehydrogenase E1 component subunit alpha: pdhA; pyruvate dehydrogenase E1 component subunit beta: NMK50_01890; dihydrolipoyl dehydrogenase: lpdA (NMK50_01900), lpdA (NMK50_09710); pyruvate dehydrogenase E2 component (dihydrolipoyllysine-residue acetyltransferase): NMK50_01895.
(4) Enzyme N6-(dihydrolipoyl)lysine <=> Enzyme N6-(lipoyl)lysine. Enzyme N6-(dihydrolipoyl)lysine + NAD+ <=> Enzyme N6-(lipoyl)lysine + NADH + H+ (R07618, EC 1.8.1.4). Catalysed by dihydrolipoyl dehydrogenase: lpdA.

Further reactions
- alpha-D-Glucose 6-phosphate <=> D-Fructose 6-phosphate (R13199, EC 5.3.1.9). Catalysed by glucose-6-phosphate isomerase: pgi (NMK50_00290).
- D-Fructose 1,6-bisphosphate => D-Fructose 6-phosphate. D-Fructose 1,6-bisphosphate + H2O <=> D-Fructose 6-phosphate + Orthophosphate (R00762, EC 3.1.3.11). Catalysed by fructose-1,6-bisphosphatase II / sedoheptulose-1,7-bisphosphatase: glpX (NMK50_03315).
- alpha-D-Glucose 6-phosphate <=> beta-D-Glucose 6-phosphate (R02739, EC 5.3.1.9). Catalysed by glucose-6-phosphate isomerase: pgi.
- alpha-D-Glucose 6-phosphate <=> beta-D-Fructose 6-phosphate (R02740, EC 5.3.1.9). Catalysed by glucose-6-phosphate isomerase: pgi.
- Pyruvate <=> Phosphoenolpyruvate. ATP + Pyruvate + Orthophosphate <=> AMP + Phosphoenolpyruvate + Diphosphate (R00206, EC 2.7.9.1). Catalysed by pyruvate, orthophosphate dikinase: ppdK (NMK50_05685).
- Acetate => Acetyl-CoA. ATP + Acetate + CoA <=> AMP + Diphosphate + Acetyl-CoA (R00235, EC 6.2.1.1). Catalysed by acetyl-CoA synthetase: acs (NMK50_09130).
- Acetaldehyde <=> Acetate. Acetaldehyde + NAD+ + H2O <=> Acetate + NADH + H+ (R00710, EC 1.2.1.3). Catalysed by aldehyde dehydrogenase (NAD+): NMK50_01650.
- Ethanol <=> Acetaldehyde. Ethanol + NAD+ <=> Acetaldehyde + NADH + H+ (R00754, EC 1.1.1.1). Catalysed by alcohol dehydrogenase: NMK50_03930.

Modules complete in this genome
- Glycolysis, core module involving three-carbon compounds (M00002)
- Pyruvate oxidation, pyruvate => acetyl-CoA (M00307)
